Organism: Lentzea guizhouensis. Proteins placed by automatic annotation (unreviewed entries).

Sub-pathway: (S)-dihydroorotate from bicarbonate
Step 1 of 3: carbamoyl-phosphate synthase (glutamine-hydrolyzing) (EC 6.3.5.5); glutaminase (EC 3.5.1.2). Genes: carA (BBK82_45885, A0A1B2HWU9)
  hydrogencarbonate + L-glutamine + 2 ATP + H2O = carbamoyl phosphate + L-glutamate + 2 ADP + phosphate + 2 H(+) [RHEA:18633]
  L-glutamine + H2O = L-glutamate + NH4(+) [RHEA:15889]
Step 1 of 3: carbamoyl-phosphate synthase (glutamine-hydrolyzing) (EC 6.3.5.5); carbamoyl-phosphate synthase (ammonia) (EC 6.3.4.16). Genes: carB (BBK82_45880, A0A1B2HWW4)
  hydrogencarbonate + L-glutamine + 2 ATP + H2O = carbamoyl phosphate + L-glutamate + 2 ADP + phosphate + 2 H(+) [RHEA:18633]
  hydrogencarbonate + NH4(+) + 2 ATP = carbamoyl phosphate + 2 ADP + phosphate + 2 H(+) [RHEA:18029]
Step 2 of 3: aspartate carbamoyltransferase (EC 2.1.3.2). Genes: pyrB (BBK82_45900, A0A1B2HWS2)
  carbamoyl phosphate + L-aspartate = N-carbamoyl-L-aspartate + phosphate + H(+) [RHEA:20013]
Step 3 of 3: dihydroorotase (EC 3.5.2.3). Genes: pyrC (BBK82_45895, A0A1B2HWX8)
  (S)-dihydroorotate + H2O = N-carbamoyl-L-aspartate + H(+) [RHEA:24296]

Sub-pathway: orotate from (S)-dihydroorotate (quinone route)
Step 1 of 1: dihydroorotate dehydrogenase (quinone) (EC 1.3.5.2). Genes: pyrD (BBK82_22800, A0A1B2HL88)
  (S)-dihydroorotate + a quinone = orotate + a quinol [RHEA:30187]

Sub-pathway: UMP from orotate
Step 1 of 2: orotate phosphoribosyltransferase (EC 2.4.2.10). Genes: pyrE (BBK82_15535, A0A1B2HHR9)
  orotidine 5'-phosphate + diphosphate = orotate + 5-phospho-alpha-D-ribose 1-diphosphate [RHEA:10380]
Step 2 of 2: orotidine-5'-phosphate decarboxylase (EC 4.1.1.23). Genes: pyrF (BBK82_45875, A0A1B2HWS8)
  orotidine 5'-phosphate + H(+) = UMP + CO2 [RHEA:11596]

Pathway: UMP biosynthesis via de novo pathway (pyrimidine metabolism) in Lentzea guizhouensis.
